MapMan bin: Protein translocation > nucleus > nucleocytoplasmic transport > nuclear pore complex (NPC) > central subcomplex > nucleoporin (NUP98)
Species: Setaria italica
Database: MapMan bin assignment (PLAZA 5.0)
Identifier: 23.5.1.1.6.1
Parent bin: Protein translocation > nucleus > nucleocytoplasmic transport > nuclear pore complex (NPC) > central subcomplex

Genes assigned to this bin (3):
- Seita.2G445200
- Seita.7G335200
- Seita.8G000600
